IMP biosynthesis via salvage pathway in Erwinia billingiae Eb661

Class: Purine metabolism. Proteins placed by automatic annotation (unreviewed entries).

Sub-pathway: IMP from hypoxanthine
Step 1 of 1: hypoxanthine phosphoribosyltransferase (EC 2.4.2.8). Genes: hpt (EbC_07770, D8MNA1)
  GMP + diphosphate = guanine + 5-phospho-alpha-D-ribose 1-diphosphate [RHEA:25424]
  IMP + diphosphate = hypoxanthine + 5-phospho-alpha-D-ribose 1-diphosphate [RHEA:17973]

Sub-pathway: IMP from inosine
Step 1 of 1: inosine kinase (EC 2.7.1.73). Genes: gsk (EbC_10550, D8MP29)
  guanosine + ATP = GMP + ADP + H(+) [RHEA:27710]
  inosine + ATP = IMP + ADP + H(+) [RHEA:21140]
